Tetrahydrofolate interconversion in Candidatus Nitrospira inopinata

Class: One-carbon metabolism. Proteins placed by automatic annotation (unreviewed entries).

Member: glycine hydroxymethyltransferase (EC 2.1.2.1). Genes: glyA (NITINOP_1661, A0A0S4KQC5)
  (6R)-5,10-methylene-5,6,7,8-tetrahydrofolate + glycine + H2O = (6S)-5,6,7,8-tetrahydrofolate + L-serine [RHEA:15481]
Member: methylenetetrahydrofolate reductase (NADH) (EC 1.5.1.54); methylenetetrahydrofolate reductase [NAD(P)H] (EC 1.5.1.20). Genes: metF (NITINOP_0248, A0A0S4KPW3)
  (6S)-5-methyl-5,6,7,8-tetrahydrofolate + NAD(+) = (6R)-5,10-methylene-5,6,7,8-tetrahydrofolate + NADH + H(+) [RHEA:19821]
Member: formate--tetrahydrofolate ligase (EC 6.3.4.3). Genes: fhs (NITINOP_1513, A0A0S4KTH3)
  (6S)-5,6,7,8-tetrahydrofolate + formate + ATP = (6R)-10-formyltetrahydrofolate + ADP + phosphate [RHEA:20221]
Member: methylenetetrahydrofolate dehydrogenase (NADP(+)) (EC 1.5.1.5); methenyltetrahydrofolate cyclohydrolase (EC 3.5.4.9). Genes: folD (NITINOP_0249, A0A0S4KPG6)
  (6R)-5,10-methylene-5,6,7,8-tetrahydrofolate + NADP(+) = (6R)-5,10-methenyltetrahydrofolate + NADPH [RHEA:22812]
  (6R)-5,10-methenyltetrahydrofolate + H2O = (6R)-10-formyltetrahydrofolate + H(+) [RHEA:23700]
